A KEGG organism pathway
Organism: Abyssalbus ytuae (Prokaryotes > Bacteria > Bacteroidota > Abyssalbus)
Derived from the reference map by orthology, which does not show that the pathway is active here.

Genes
MQE35_12910: glycosyl hydrolase [K01201; EC 3.2.1.45]
MQE35_13795: family 20 glycosylhydrolase [K12373; EC 3.2.1.52]
MQE35_15690: beta-N-acetylhexosaminidase [K12373; EC 3.2.1.52]
MQE35_02045: N(4)-(beta-N-acetylglucosaminyl)-L-asparaginase [K01444; EC 3.5.1.26]

This pathway is Lysosome - Abyssalbus ytuae.
KEGG pathway fbm04142
Class: Cellular Processes > Transport and catabolism
